MapMan bin: Cell wall organisation > cellulose > cellulose synthase complex (CSC) > microtubule-dependent CSC insertion
Species: Salvia bowleyana
Database: MapMan bin assignment (PLAZA 5.0)
Identifier: 21.1.1.4
Parent bin: Cell wall organisation > cellulose > cellulose synthase complex (CSC)
Child terms with annotated genes: Cell wall organisation > cellulose > cellulose synthase complex (CSC) > microtubule-dependent CSC insertion > microtubule-interacting protein (CC) (2); Cell wall organisation > cellulose > cellulose synthase complex (CSC) > microtubule-dependent CSC insertion > regulatory protein (CSI) (4); Cell wall organisation > cellulose > cellulose synthase complex (CSC) > microtubule-dependent CSC insertion > regulatory protein (CMU) (2); Cell wall organisation > cellulose > cellulose synthase complex (CSC) > microtubule-dependent CSC insertion > matrix polysaccharide-trafficking kinesin (FRA) (1)

Cell wall organisation > cellulose > cellulose synthase complex (CSC) > microtubule-dependent CSC insertion > microtubule-interacting protein (CC) (2):
- SalBow1G5068
- SalBow5G2204

Cell wall organisation > cellulose > cellulose synthase complex (CSC) > microtubule-dependent CSC insertion > regulatory protein (CSI) (4):
- SalBow5G4059
- SalBow5G5615
- SalBow3G0222
- SalBow7G1804

Cell wall organisation > cellulose > cellulose synthase complex (CSC) > microtubule-dependent CSC insertion > regulatory protein (CMU) (2):
- SalBow1G7418
- SalBow2G0014

Cell wall organisation > cellulose > cellulose synthase complex (CSC) > microtubule-dependent CSC insertion > matrix polysaccharide-trafficking kinesin (FRA) (1):
SalBow6G0575
